Pathway: mRNA surveillance pathway - Augochlora pura
KEGG pathway apur03015
Organism: Augochlora pura (Eukaryotes > Animals > Insects > Hymenoptera)
The steps and any description are KEGG's general ones. This genome's genes are matched to them by orthology.
Only part of this genome's gene assignments is listed here.
Class: Genetic Information Processing > Translation

The mRNA surveillance pathway is a quality control mechanism that detects and degrades abnormal mRNAs. These pathways include nonsense-mediated mRNA decay (NMD), nonstop mRNA decay (NSD), and no-go decay (NGD). NMD is a mechanism that eliminates mRNAs containing premature translation-termination codons (PTCs). In vertebrates, PTCs trigger efficient NMD when located upstream of an exon junction complex (EJC). Upf3, together with Upf1 and Upf2, may signal the presence of the PTC to the 5'end of the transcript, resulting in decapping and rapid exonucleolytic digestion of the mRNA. In the NSD pathway, which targets mRNAs lacking termination codons, the ribosome is believed to translate through the 3' untranslated region and stall at the end of the poly(A) tail. NSD involves an eRF3-like protein, Ski7p, which is hypothesized to bind the empty A site of the ribosome and recruit the exosome to degrade the mRNA from the 3' end. NGD targets mRNAs with stalls in translation elongation for endonucleolytic cleavage in a process involving the Dom34 and Hbs1 proteins.

## Interactions and regulation (reference wiring, genes placed by orthology)
Key: -> activation, -| inhibition, => induced expression, =| repressed expression, --- binding, -+- dissociation, ..> indirect effect, -/- lost interaction, ... state change.
Cbp80 --- Cbp20; Upf1
Cbc --- Pcf11
the complex of Fip1 + Cpsf73 + Cpsf2 + Clp --- the complex of Wdr33 + Wdr82 + Ssu72
Sym --- the complex of Cstf50 + Cstf64 + Su(f)
the complex of Upf1 + Upf2 + Upf3 --- Erf3
Erf3 --- Pabp
Mts group (Mts, Tws, Wdb, Pp2a-29b, 144471498 [PPP2R3], 144470369 [PPP2R5]) --- 144474030 [SMG6]
144474030 [SMG6] --- Upf1

## Genes
Erf3 (144474696): peptide chain release factor subunit 3 [K03267]
Pp2a-29b (144473899): serine/threonine-protein phosphatase 2A regulatory subunit A [K03456]
Tws (144478998): serine/threonine-protein phosphatase 2A regulatory subunit B [K04354]
Mts (144472107): serine/threonine-protein phosphatase 2A catalytic subunit [K04382; EC 3.1.3.16]
Sym (144475447): symplekin [K06100]
144474030: protein SMG6 [K11124; EC 3.1.-.-]
144471498: serine/threonine-protein phosphatase 2A regulatory subunit B'' [K11583]
Wdb (144468683): serine/threonine-protein phosphatase 2A regulatory subunit B' [K11584]
144470369: serine/threonine-protein phosphatase 2A regulatory subunit B' [K11584]
Hel25e (144469976): ATP-dependent RNA helicase UAP56/SUB2 [K12812; EC 5.6.2.7]
Tsu (144469445): RNA-binding protein 8A [K12876]
Mago (144474528): protein mago nashi [K12877]
Ref1 (144475511): THO complex subunit 4 [K12881]
Cbp80 (144475025): nuclear cap-binding protein subunit 1 [K12882]
Cbp20 (144478969): nuclear cap-binding protein subunit 2 [K12883]
144468416: ATP-dependent RNA helicase [K13025; EC 5.6.2.7]
144475414: RNA-binding protein FUS [K13098]
Pabp (144470926): polyadenylate-binding protein [K13126]
Srrm1 (144471037): serine/arginine repetitive matrix protein 1 [K13171]
Nxt1 (144476386): NTF2-related export protein 1/2 [K14285]
Pym (144479091): partner of Y14 and mago [K14294]
144474760: RNA-binding protein with serine-rich domain 1 [K14325]
Upf1 (144475203): regulator of nonsense transcripts 1 [K14326; EC 5.6.2.5, 5.6.2.3]
Upf2 (144478776): regulator of nonsense transcripts 2 [K14327]
Upf3 (144471443): regulator of nonsense transcripts 3 [K14328]
Hrg (144475737): poly(A) polymerase [K14376; EC 2.7.7.19]
Pabp2 (144472994): polyadenylate-binding protein 2 [K14396]
Cpsf5 (144472043): cleavage and polyadenylation specificity factor subunit 5 [K14397]
Cbc (144472295): polyribonucleotide 5'-hydroxyl-kinase [K14399; EC 2.7.1.78]
Pcf11 (144476454): pre-mRNA cleavage complex 2 protein Pcf11 [K14400]
Cpsf2 (144478455): cleavage and polyadenylation specificity factor subunit 2 [K14402]
Cpsf73 (144476725): cleavage and polyadenylation specificity factor subunit 3 [K14403; EC 3.1.27.-]
Clp (144471364): cleavage and polyadenylation specificity factor subunit 4 [K14404]
Fip1 (144471792): pre-mRNA 3'-end-processing factor FIP1 [K14405]
Cstf50 (144476698): cleavage stimulation factor subunit 1 [K14406]
Cstf64 (144467586): cleavage stimulation factor subunit 2 [K14407]
Su(f) (144477046): cleavage stimulation factor subunit 3 [K14408]
Wdr82 (144475744): COMPASS component SWD2 [K14962]
Wdr33 (144470778): polyadenylation factor subunit 2 [K15542]
Ssu72 (144470781): RNA polymerase II subunit A C-terminal domain phosphatase SSU72 [K15544; EC 3.1.3.16]
Dbp80 (144476772): ATP-dependent RNA helicase DDX19/DBP5 [K18655; EC 5.6.2.7]
Tbph (144473219): TAR DNA-binding protein 43 [K23600]
